RNA processing > mRNA silencing
Calamus simplicifolius, MapMan bin assignment (PLAZA 5.0)

Identifier: 16.9
Parent bin: RNA processing
Child terms with annotated genes: RNA processing > mRNA silencing > transacting siRNA pathway (4); RNA processing > mRNA silencing > miRNA pathway (23); RNA processing > mRNA silencing > miRNA/siRNA methyltransferase (HEN1) (1)

RNA processing > mRNA silencing > transacting siRNA pathway (4):
CALSI_Maker00013340, CALSI_Maker00019294, CALSI_Maker00019295, CALSI_Maker00027333

RNA processing > mRNA silencing > miRNA pathway (23):
CALSI_Maker00011171 CALSI_Maker00016768 CALSI_Maker00050018 CALSI_Maker00017112 CALSI_Maker00016944 CALSI_Maker00008896 CALSI_Maker00014068 CALSI_Maker00002632 CALSI_Maker00027203 CALSI_Maker00014406 CALSI_Maker00021171 CALSI_Maker00023637 CALSI_Maker00022118 CALSI_Maker00019487 CALSI_Maker00032027 CALSI_Maker00034502 CALSI_Maker00019220 CALSI_Maker00035442 CALSI_Maker00014213 CALSI_Maker00048203 CALSI_Maker00041865 CALSI_Maker00019278 CALSI_Maker00010142

RNA processing > mRNA silencing > miRNA/siRNA methyltransferase (HEN1) (1):
CALSI_Maker00042795
